Oxidative Phosphorylation in Algoriphagus halophilus DSM 15292
Subsystem of EMBL GEMs Algoriphagus halophilus DSM 15292, a genome-scale metabolic model of Algoriphagus halophilus DSM 15292. It holds 9 reactions and 16 genes.
The model file names no subsystems; reactions are grouped by the subsystem or pathway that their identifiers have in BiGG, VMH, KEGG or MetaCyc, so a group may be only a fragment of its pathway.

reaction | equation | compartment | EC | gene rule | PMID
Dimethyl sulfoxide reductase (Demethylmenaquinol 8) | 2-Demethylmenaquinol 8 [cytosol] + Dimethyl sulfoxide [extracellular space] -> 2-Demethylmenaquinone 8 [cytosol] + Dimethyl sulfide [extracellular space] + H2O [extracellular space] | several | - | - | -
Glucose dehydrogenase (ubiquinone-8 as acceptor) | Ubiquinone-8 [cytosol] + D-Glucose [extracellular space] + H2O [extracellular space] -> Ubiquinol-8 [cytosol] + D-Gluconate [extracellular space] + H+ [extracellular space] | several | - | WP_074226149.1 | -
Glucose dehydrogenase (ubiquinone-8 as acceptor) (periplasm) | Ubiquinone-8 [cytosol] + D-Glucose [periplasm] + H2O [periplasm] -> Ubiquinol-8 [cytosol] + D-Gluconate [periplasm] + H+ [periplasm] | several | - | WP_074223630.1 or WP_074226114.1 or WP_074226149.1 or WP_074226959.1 | -
NADPH Quinone Reductase (Ubiquinone-8) | H+ + Nicotinamide adenine dinucleotide phosphate - reduced + Ubiquinone-8 -> Nicotinamide adenine dinucleotide phosphate + Ubiquinol-8 | cytosol | - | WP_074223545.1 or WP_074223918.1 | -
NAD transhydrogenase | Nicotinamide adenine dinucleotide + Nicotinamide adenine dinucleotide phosphate - reduced -> Nicotinamide adenine dinucleotide - reduced + Nicotinamide adenine dinucleotide phosphate | cytosol | 1.6.1.3 | WP_074223019.1 and WP_074223021.1 | -
QRr | H+ + Nicotinamide adenine dinucleotide phosphate - reduced + Ubiquinone -> Nicotinamide adenine dinucleotide phosphate + Ubiquinol | cytosol | - | WP_074225876.1 | -
NAD(P) transhydrogenase | Nicotinamide adenine dinucleotide - reduced [cytosol] + Nicotinamide adenine dinucleotide phosphate [cytosol] + 2 H+ [extracellular space] -> 2 H+ [cytosol] + Nicotinamide adenine dinucleotide [cytosol] + Nicotinamide adenine dinucleotide phosphate - reduced [cytosol] | several | 1.6.1.1 | WP_074223019.1 and WP_074223021.1 | -
NAD(P) transhydrogenase (periplasm) | Nicotinamide adenine dinucleotide - reduced [cytosol] + Nicotinamide adenine dinucleotide phosphate [cytosol] + 2 H+ [periplasm] -> 2 H+ [cytosol] + Nicotinamide adenine dinucleotide [cytosol] + Nicotinamide adenine dinucleotide phosphate - reduced [cytosol] | several | 1.6.1.1 | WP_074223019.1 and WP_074223021.1 | -
Thioredoxin reductase (NADPH) | H+ + Nicotinamide adenine dinucleotide phosphate - reduced + Oxidized thioredoxin -> Nicotinamide adenine dinucleotide phosphate + Reduced thioredoxin | cytosol | 1.8.1.9 | WP_074222985.1 or WP_074224006.1 or WP_074224023.1 or WP_074225218.1 or WP_074226432.1 or WP_084561005.1 or (WP_074224023.1 and WP_074225218.1) or (WP_074224023.1 and WP_074225261.1) or (WP_074224023.1 and WP_084561005.1) | -

Genes: WP_074226149.1, WP_074223630.1, WP_074226114.1, WP_074226959.1, WP_074223545.1, WP_074223918.1, WP_074223019.1, WP_074223021.1, WP_074225876.1, WP_074222985.1, WP_074224006.1, WP_074224023.1, WP_074225218.1, WP_074226432.1, WP_084561005.1, WP_074225261.1